Organism: Setaria italica
Source: MapMan bin assignment (PLAZA 5.0)

Dehydrogenase (5):
Seita.1G221400, Seita.7G029700, Seita.7G143800, Seita.9G365500, Seita.9G424300

6-phosphogluconolactonase (4):
Seita.2G283600, Seita.2G382400, Seita.6G236700, Seita.9G363900

6-phosphogluconate dehydrogenase (3):
Seita.8G121700 Seita.4G009400 Seita.5G444700

MapMan bin: Carbohydrate metabolism > oxidative pentose phosphate pathway > oxidative phase
Identifier: 3.9.1
Parent bin: Carbohydrate metabolism > oxidative pentose phosphate pathway
Child terms with annotated genes: Carbohydrate metabolism > oxidative pentose phosphate pathway > oxidative phase > glucose-6-phosphate dehydrogenase (5); Carbohydrate metabolism > oxidative pentose phosphate pathway > oxidative phase > 6-phosphogluconolactonase (4); Carbohydrate metabolism > oxidative pentose phosphate pathway > oxidative phase > 6-phosphogluconate dehydrogenase (3)
